# Exopolysaccharide biosynthesis - Spirosoma radiotolerans
KEGG pathway srd00543
Organism: Spirosoma radiotolerans (Prokaryotes > Bacteria > Bacteroidota > Spirosoma)
Derived from the reference map by orthology, which does not show that the pathway is active here.
Only part of this genome's gene assignments is listed here.
Class: Metabolism > Glycan biosynthesis and metabolism

Genes:
* SD10_10225: serine acetyltransferase [K00640; EC 2.3.1.30]
* SD10_08665: glycosyl transferase [K02851; EC 2.7.8.33, 2.7.8.35]
